IMP biosynthesis via salvage pathway in Linderina pennispora

Class: Purine metabolism. Proteins placed by automatic annotation (unreviewed entries).

Sub-pathway: IMP from hypoxanthine
Step 1 of 1: hypoxanthine phosphoribosyltransferase (EC 2.4.2.8). Genes: DL89DRAFT_294940 (A0A1Y1W1I2)
  IMP + diphosphate = hypoxanthine + 5-phospho-alpha-D-ribose 1-diphosphate [RHEA:17973]

Not placed at a step:
Other members. Genes: DL89DRAFT_275386 (A0A1Y1W537), DL89DRAFT_290596 (A0A1Y1WGS8)
